# Photosynthesis > photophosphorylation > photosystem II > photosynthetic acclimation > acclimation factor activities

Organism: Physcomitrium patens
Source: MapMan bin assignment (MapMan store resource 542)

Photosynthesis > photophosphorylation > photosystem II > photosynthetic acclimation > acclimation factor activities > acclimation factor (MPH2) (2):
pp3c24_6770v3.1, pp3c8_15020v3.1

Photosynthesis > photophosphorylation > photosystem II > photosynthetic acclimation > acclimation factor activities > acclimation factor (APE) (1):
pp3c4_3720v3.1

Photosynthesis > photophosphorylation > photosystem II > photosynthetic acclimation > acclimation factor activities > light-responsive regulatory protein (SEP) (4):
- pp3c27_3810v3.1
- pp3c1_21810v3.1
- pp3c16_13700v3.1
- pp3c12_25950v3.1

Identifier: 1.1.1.5.5
Parent bin: Photosynthesis > photophosphorylation > photosystem II > photosynthetic acclimation
Child terms with annotated genes: Photosynthesis > photophosphorylation > photosystem II > photosynthetic acclimation > acclimation factor activities > acclimation factor (MPH2) (2); Photosynthesis > photophosphorylation > photosystem II > photosynthetic acclimation > acclimation factor activities > acclimation factor (APE) (1); Photosynthesis > photophosphorylation > photosystem II > photosynthetic acclimation > acclimation factor activities > light-responsive regulatory protein (SEP) (4)
